A KEGG organism pathway
Organism: Shewanella woodyi (Prokaryotes > Bacteria > other Gammaproteobacteria > Shewanella)
The steps and any description are KEGG's general ones. This genome's genes are matched to them by orthology.

Reaction sequence 1
1) Acetyl-CoA <=> Acetyl phosphate. Acetyl-CoA + Orthophosphate <=> CoA + Acetyl phosphate (R00230, EC 2.3.1.8). Catalysed by phosphate acetyltransferase: Swoo_2887.
2) Acetyl phosphate <=> Acetate. ATP + Acetate <=> ADP + Acetyl phosphate (R00315, EC 2.7.2.1). Catalysed by acetate kinase: Swoo_2886.

Further reactions
- L-Cysteate => Taurine. L-Cysteate <=> Taurine + CO2 (R01682, EC 4.1.1.15). Catalysed by glutamate decarboxylase: Swoo_4739.
- L-Glutamate => 2-Oxoglutarate. L-Glutamate + NAD+ + H2O <=> 2-Oxoglutarate + Ammonia + NADH + H+ (R00243, EC 1.4.1.2). Catalysed by glutamate dehydrogenase: Swoo_2140.
- Taurine => Sulfoacetaldehyde. Taurine + H2O + 2 Ferricytochrome c <=> Sulfoacetaldehyde + Ammonia + 2 Ferrocytochrome c + 2 H+ (R01685, EC 1.4.2.-). Catalysed by taurine dehydrogenase small subunit: Swoo_3154.
- Taurine => 5-L-Glutamyl-taurine. (5-L-Glutamyl)-peptide + Taurine <=> Peptide + 5-L-Glutamyl-taurine (R01687, EC 2.3.2.2). Catalysed by gamma-glutamyltranspeptidase / glutathione hydrolase: Swoo_0999, Swoo_1929.
- L-Alanine <=> Pyruvate. L-Alanine + NAD+ + H2O <=> Pyruvate + Ammonia + NADH + H+ (R00396, EC 1.4.1.1). Catalysed by alanine dehydrogenase: Swoo_2485.
- 3-Sulfino-L-alanine => Hypotaurine. 3-Sulfino-L-alanine <=> Hypotaurine + CO2 (R02466, EC 4.1.1.15). Catalysed by glutamate decarboxylase: Swoo_4739.

Compounds on the reference map, across all species
Pyruvate; Acetyl-CoA; L-Glutamate; 2-Oxoglutarate; Acetate; L-Alanine; Acetaldehyde; Sulfite; L-Cysteine; Acetyl phosphate; Taurine; L-Cysteate; Hypotaurine; Sulfoacetaldehyde; 3-Sulfino-L-alanine; Cysteamine; Taurocyamine; N-Phosphotaurocyamine; Taurocholate; 2-Hydroxyethanesulfonate; 5-L-Glutamyl-taurine; Aminoacetaldehyde; Sulfoacetate; Sulfoacetyl-CoA

The pathway described above: Taurine and hypotaurine metabolism - Shewanella woodyi
KEGG pathway swd00430
Class: Metabolism > Metabolism of other amino acids

Modules complete in this genome
- Phosphate acetyltransferase-acetate kinase pathway, acetyl-CoA => acetate (M00579)

Related pathways
- Cysteine and methionine metabolism; Cyanoamino acid metabolism; Glutathione metabolism; Pyruvate metabolism; Sulfur metabolism
